Sp_025120_zkzs targets
Spinacia oleracea, PlantRegMap

Method: promoter scan with the factor's binding motif, no further support

Genes with the motif in their promoter (480):
Sp_001410_dizn, Sp_002010_rfxe, Sp_004780_rhsg, Sp_005331z216, Sp_005520_igur, Sp_005791z397, Sp_006240_topm, Sp_006330_pkac, Sp_006410_fdgn, Sp_006760_cnhq, Sp_007480_shro, Sp_007710_askk, Sp_008140_mmzo, Sp_008330_rgax, Sp_009911z514, Sp_010060_scjm, Sp_010290_uffc, Sp_011101z584, Sp_013990_hcat, Sp_014060_iuhk, Sp_014630_xyza, Sp_014870_teep, Sp_015210_zrxi, Sp_015320_cmxs, Sp_016611z748,
Sp_017061z760, Sp_017540_rnnn, Sp_018810_ceaz, Sp_018941z814, Sp_019130_dtzn, Sp_019700_gzzd, Sp_020220_trsu, Sp_020250_zwhp, Sp_020910_ppkh, Sp_022540_rgei, Sp_022700_ssji, Sp_024840_pkxj, Sp_025080_egty, Sp_026080_idgw, Sp_026210_atgn, Sp_026640_raed, Sp_027020_mjsd, Sp_028370_rnyr, Sp_028480_oaxd, Sp_029210_ondm, Sp_029240_ukme, Sp_030161z1116, Sp_030400_drfo, Sp_030790_caog, Sp_030800_quma,
Sp_031160_ogsa, Sp_031300_fgsz, Sp_032190_hyih, Sp_033160_qzoc, Sp_033400_xcfy, Sp_033660_jsnc, Sp_033940_zwyp, Sp_034351z1336, Sp_034640_jxfg, Sp_034871z1345, Sp_035030_npwm, Sp_036040_fwgm, Sp_036740_ssco, Sp_037270_cynw, Sp_037300_miwk, Sp_037791z1444, Sp_038020_ynne, Sp_038850_twnx, Sp_038930_yaap, Sp_039020_guqe, Sp_039480_faar, Sp_040250_geuu, Sp_041010_tjys, Sp_041311z1551, Sp_042300_oaaj,
Sp_043280_zdcu, Sp_044530_kwfk, Sp_044730_uwhw, Sp_046181z1718, Sp_046400_ruko, Sp_046480_fmth, Sp_046660_mmdi, Sp_046731z1737, Sp_046870_gztn, Sp_046940_pagn, Sp_047080_smdd, Sp_047390_grip, Sp_047621z1758, Sp_047661z1761, Sp_047780_fsad, Sp_048580_mhch, Sp_049180_hgfp, Sp_050060_angp, Sp_050390_qghw, Sp_050791z1847, Sp_050981z1853, Sp_051110_ntqu, Sp_051320_twma, Sp_053400_dzpt, Sp_053830_fwwg,
Sp_053920_jtzz, Sp_054820_cjoo, Sp_055130_psip, Sp_055290_kwui, Sp_055530_kksp, Sp_055631z2008, Sp_055931z2015, Sp_056121z2025, Sp_057351z2075, Sp_057630_sazk, Sp_057640_tnjo, Sp_057900_hejj, Sp_058070_tthp, Sp_058850_aeyx, Sp_059370_qgrm, Sp_059771z2161, Sp_059950_aqse, Sp_060341z2166, Sp_060570_uhkj, Sp_063220_mnto, Sp_063950_sani, Sp_065070_gnkx, Sp_065620_naoa, Sp_066670_eytc, Sp_067210_fxpd,
Sp_067500_jgex, Sp_067700_rrqs, Sp_068770_yhgc, Sp_069870_pcgo, Sp_070100_fgre, Sp_070231z2443, Sp_070980_xwdr, Sp_071350_eeeh, Sp_072651z2538, Sp_072970_gdai, Sp_073490_kuqu, Sp_074021z2585, Sp_074110_ozwj, Sp_074340_fwha, Sp_074390_cxok, Sp_074871z2604, Sp_075241z2627, Sp_075890_aeig, Sp_076180_euck, Sp_076240_tomm, Sp_076520_xikz, Sp_077871z2693, Sp_078370_dugm, Sp_078711z2725, Sp_078861z2734,
Sp_079550_kpfn, Sp_079771z2768, Sp_080700_zefd, Sp_082270_jasf, Sp_084150_wstt, Sp_084310_rtxy, Sp_084400_siyf, Sp_085380_qrnz, Sp_085580_hkqu, Sp_086020_ruyc, Sp_086470_wjcm, Sp_086510_tjgw, Sp_086760_zgtj, Sp_086910_jkyn, Sp_087200_ttuw, Sp_087730_kqtx, Sp_088300_ruhy, Sp_088890_kysf, Sp_089450_rdgt, Sp_090690_mtjc, Sp_090990_asmn, Sp_091050_woij, Sp_092080_mhwt, Sp_092510_ozzh, Sp_092611z3308,
Sp_092961z3320, Sp_092990_jwcp, Sp_093680_mieu, Sp_093810_mmac, Sp_093830_ihxc, Sp_094140_ykyj, Sp_094740_ufpn, Sp_094850_pxmm, Sp_095150_dupf, Sp_095460_xoqk, Sp_095920_zqez, Sp_097580_kxgc, Sp_098331z3539, Sp_099220_nnfd, Sp_099690_pfms, Sp_099980_ryuz, Sp_100010_zwqd, Sp_100470_zico, Sp_101340_cdaw, Sp_101570_jumd, Sp_101811z3692, Sp_102370_hcox, Sp_102730_uexw, Sp_103100_thnf, Sp_103610_zzeo,
Sp_103840_xgfa, Sp_103990_fyze, Sp_104070_jaja, Sp_104610_qsja, Sp_104620_okhw, Sp_105150_odip, Sp_105340_adzj, Sp_105691z3826, Sp_105780_tjoo, Sp_106230_danm, Sp_106250_mxum, Sp_106290_fowu, Sp_106480_xuck, Sp_106560_tkfx, Sp_106870_iute, Sp_106991z3873, Sp_107101z3876, Sp_109170_xwyo, Sp_110770_udhj, Sp_111021z4136, Sp_111900_hdgo, Sp_112090_cfsi, Sp_113230_gecx, Sp_114560_dore, Sp_115460_rynk,
Sp_115690_rwep, Sp_116360_kkkw, Sp_116931z4452, Sp_116941z4454, Sp_117930_mcdr, Sp_119270_kfxo, Sp_119561z4544, Sp_119610_khgm, Sp_120671z4593, Sp_120980_noqz, Sp_121340_kzsu, Sp_121460_jegf, Sp_121470_xfyh, Sp_122550_mdse, Sp_122921z4669, Sp_123140_ronx, Sp_123390_yfwt, Sp_123450_amuh, Sp_123800_gtqk, Sp_124020_rkzx, Sp_124401z4711, Sp_124440_spqs, Sp_124441z4712, Sp_124620_kdgm, Sp_125131z4734,
Sp_127180_pxer, Sp_127430_hnpx, Sp_127510_thro, Sp_129160_dfio, Sp_130120_mknp, Sp_130390_nrqs, Sp_131070_jxoq, Sp_131231z5001, Sp_131940_uoum, Sp_132290_iexy, Sp_132460_azyr, Sp_133100_zasx, Sp_133190_yqfx, Sp_133230_feit, Sp_133640_gdse, Sp_133731z5100, Sp_133761z5109, Sp_134340_qgtr, Sp_134350_yqco, Sp_134470_hwrk, Sp_134970_yfzo, Sp_135250_sary, Sp_135750_pahy, Sp_137400_psea, Sp_137480_rarz,
Sp_137660_xoyy, Sp_139260_ydnm, Sp_139321z5328, Sp_140190_feic, Sp_141110_tori, Sp_141290_yrqh, Sp_141520_uowm, Sp_141590_nwcf, Sp_142330_dife, Sp_142580_cksy, Sp_142990_adhp, Sp_143580_fzor, Sp_143650_xiws, Sp_143930_utat, Sp_144120_axjq, Sp_145671z5650, Sp_145680_xtns, Sp_145850_imjh, Sp_147050_rjhg, Sp_147061z5729, Sp_147500_iyrj, Sp_147930_skaf, Sp_148010_yihc, Sp_148410_oqmg, Sp_149251z5862,
Sp_149410_zkxr, Sp_151830_siwq, Sp_152201z6003, Sp_153250_zfic, Sp_153260_qumn, Sp_153340_urud, Sp_153370_kfez, Sp_153461z6054, Sp_154410_jjwj, Sp_154470_uati, Sp_155060_guiy, Sp_156111z6279, Sp_157070_pyrh, Sp_157361z6380, Sp_158430_sxto, Sp_158470_ayrd, Sp_158690_iasc, Sp_158850_ueym, Sp_159081z6525, Sp_159901z6563, Sp_159960_fdyj, Sp_160230_cxzg, Sp_161151z6642, Sp_161400_jjmy, Sp_161881z6677,
Sp_162690_mqhr, Sp_162921z6723, Sp_163421z6755, Sp_163510_cxos, Sp_164321z6974, Sp_164831z7134, Sp_166190_ogsf, Sp_166391z7263, Sp_166410_xjps, Sp_167190_cwrk, Sp_167271z7338, Sp_167640_jero, Sp_168400_uwjq, Sp_169480_sghe, Sp_169840_xsdh, Sp_169860_nhsn, Sp_170031z7473, Sp_171100_uhta, Sp_171410_ghcj, Sp_171420_wokt, Sp_171781z7669, Sp_172031z7688, Sp_172380_jjcf, Sp_172470_apuf, Sp_172820_xcxy,
Sp_173311z7767, Sp_173441z7776, Sp_174021z7832, Sp_176580_xuny, Sp_176620_jiex, Sp_177020_mdoq, Sp_177250_potu, Sp_177890_fzjj, Sp_177970_ripy, Sp_179601z8226, Sp_179780_fscp, Sp_179931z8253, Sp_180170_rpek, Sp_180350_hqoo, Sp_182000_ynnk, Sp_182570_xrxx, Sp_182630_nmrt, Sp_183780_pjfk, Sp_184091z8828, Sp_184750_maum, Sp_184910_opyu, Sp_185521z8984, Sp_187211z9142, Sp_187441z9152, Sp_189000_rdmt,
Sp_189720_udfw, Sp_189821z9536, Sp_189821z9537, Sp_189870_akrj, Sp_191291z9714, Sp_191531z9737, Sp_192390_wsen, Sp_192591z9920, Sp_192670_isge, Sp_192740_naua, Sp_193860_qyts, Sp_194690_zagw, Sp_195110_krfg, Sp_195271z10190, Sp_195811z10311, Sp_197491z10507, Sp_197510_chmd, Sp_198020_wooo, Sp_198180_tuce, Sp_199071z10756, Sp_199470_ayfk, Sp_199491z10794, Sp_200611z11018, Sp_200660_fcea, Sp_200961z11044,
Sp_201600_rnxf, Sp_202060_tqmm, Sp_202321z11188, Sp_202321z11189, Sp_202921z11263, Sp_202921z11312, Sp_202921z11313, Sp_203101z11496, Sp_203650_jdxh, Sp_204681z11832, Sp_205051z11866, Sp_205910_kidh, Sp_206461z12067, Sp_207770_uiim, Sp_207940_dxnq, Sp_208041z12687, Sp_208071z12758, Sp_208121z12910, Sp_208181z13043, Sp_208181z13062, Sp_208191z13125, Sp_208191z13139, Sp_208351z13769, Sp_208451z14031, Sp_208551z14306,
Sp_208571z14363, Sp_208571z14430, Sp_208591z14543, Sp_208611z14608, Sp_208661z14683, Sp_208661z14684, Sp_208671z14699, Sp_208691z14745, Sp_208691z14759, Sp_208781z15037, Sp_208781z15069, Sp_208801z15112, Sp_208820_xizj, Sp_208821z15204, Sp_208851z15276, Sp_208871z15324, Sp_208881z15341, Sp_208921z15375, Sp_209171z15848, Sp_209190_ifim, Sp_209221z15917, Sp_209231z15932, Sp_209271z16106, Sp_209281z16129, Sp_209340_eeiz,
Sp_209601z16362, Sp_209601z16367, Sp_209631z16408, Sp_209631z16423, Sp_209631z16444, Sp_209631z16445, Sp_209831z16599, Sp_209921z16669, Sp_210001z16745, Sp_210021z16795, Sp_210211z16844, Sp_210241z16864, Sp_210271z16872, Sp_210271z16873, Sp_210491z17112, Sp_210500_zmor, Sp_210581z17201, Sp_210641z17220, Sp_210760_dioq, Sp_210770_hsde, Sp_210951z17336, Sp_211241z17415, Sp_211551z17600, Sp_211610_joqu, Sp_211881z17747,
Sp_212461z17980, Sp_212600_qzie, Sp_212900_zpew, Sp_216021z18568, Sp_216910_hdfi
